# BZO2H3 targets

Organism: Arabidopsis thaliana
Source: PlantRegMap
Method: promoter scan with the factor's binding motif, no further support

Genes with the motif in their promoter (391):
AT1G50110, AT3G55140, LPAT5, AT5G45745, SUC5, YSL8, AT2G20670, AT1G18940, AT5G51130, AT1G32880, AT2G28270, AT2G06555, AT2G05430, AT2G36200, PI4K GAMMA 7, FAP3, SK5, AT5G18850, AT4G25390, AT5G67490, AT2G03040, ERO1, URE, AT5G02220, UCP3,
OCT5, SQE6, ASP4, AT5G66520, AT5G66480, cPT4, PME44, AT3G08780, AT3G18860, AT5G17660, RABA1c, AT1G21475, AT5G48710, AT2G45840, AT3G07195, AT5G02570, QQS, AT3G11450, LEJ2, AT5G01200, AT1G07440, AT1G09470, SETH6, SPD1, AT1G62780,
AT3G20690, AT5G40290, AT5G02860, PDX1.1, ARCK1, ZR3, U49.1, AT3G25400, AT4G09750, AT4G11845, ftsh9, AT5G63085, AT1G69252, LBD1, AT2G30945, AT1G71530, AT2G11010, AT3G10510, AT3G15860, AT2G04039, ABA1, AT4G26310, LCR60, GPX5, HDA3,
AT4G05475, AT4G31010, AT3G43148, BAM2, AT4G20700, AT1G44080, AT3G29305, AT1G76000, MED8, AT1G36922, AT1G16650, AT2G04700, AT1G74290, AT5G47590, AT5G24155, AT4G08330, AT1G63290, PAKRP1, AT5G57100, AT1G35490, BUB3.1, G3Pp4, AT3G14700, RLP43, AT5G50230,
AT5G01440, AT3G60286, AT2G34250, DIN11, ATCG00450, CSD1, NIT1, MAPKKK16, ASPGB1, AT4G02005, FIP2, AT2G03740, FAR1, CS26, CYSD1, AT1G27000, CYP71B21, AT4G22265, AT5G54760, GAMMA CA3, AT4G04223, AT1G09483, WAKL4, ATG8E, KTI1,
AT3G32400, AT1G18773, AT3G49650, KINESIN-12B, AT2G09990, AT5G28160, AT4G23910, SUVH9, SWI1, AT2G40955, AT5G38050, AT1G01630, AT3G44160, SDC, AT2G47780, AT3G42786, CID6, AT2G05600, AT3G52830, NTL9, NRAMP4, AT1G24580, AT4G34540, AT3G04860, RLK,
AT1G09520, AT1G80555, PIP, AT4G17560, CRR3, WRKY42, AT5G63000, AT1G07030, AT5G40910, SK19, AT5G46940, NAC023, AT3G58700, ARFC1, PnsB5, EPC1, CBF1, AT2G05910, AT3G20170, AT3G01850, AT5G59990, MIR773a, AT5G47550, AT1G51172, AT1G01830,
PUM23, DAR7, AT5G38005, AT1G26799, AT2G40130, AT3G18350, AT4G27350, HY2, ORC1A, GUN4, MOS11, AT1G32730, AT1G05785, AT1G67540, SAH7, ATG2, AT2G07200, STE1, CIB1, AT1G06620, CYP71A15, CYP72A13, G6PD6, ETP1, AT1G56242,
JAZ4, AT3G61420, AT3G13882, AT2G43018, HMGA, AT4G09630, AT4G19140, ATLP-1, AT4G13970, MAX2, AT3G57470, AT1G18320, AT5G39520, DHS1, AT4G25386, SYP111, AT3G55910, AT5G27760, AT5G40860, PERK3, MIR2111b, AT1G26665, AT3G32896, AT4G31330, AT3G44950,
ENDO5, AT5G58575, AT4G16745, AT4G11990, AT3G22090, AT3G04210, AT1G19680, AT5G01881, AT3G51250, AT2G21030, AT2G04690, ADR1-L1, GolS6, AT2G41790, AT5G38590, AT4G14805, AT1G31950, AT1G34630, AT1G49952, AT5G45472, VDAC2, AT4G28405, AT1G21940, P5CR, AT1G18310,
EMB2795, AT1G75740, AT4G39050, AT4G02425, AT5G01300, AT4G29610, AT5G06590, CPK18, AT3G56750, AT5G19100, FRO3, AT5G63080, AT1G14640, ATG8G, AT1G75990, ACO2, MBD7, AT1G34420, AT5G35450, LBD4, AT3G08790, AT1G37000, DDB2, AT2G27330, AT5G66050,
CYCB2;3, AT1G03290, AT1G11480, AT1G78560, AT5G45790, SAPX, AT5G48620, AT3G04997, AT1G69800, AT2G40960, AT3G51000, DRT112, AT1G25375, AT5G66780, AT4G10360, EBF1, AT3G26560, AT3G26561, AT4G18090, AT2G14288, AT2G44360, AT5G53380, PRA1.A3, AT1G13570, AT4G00695,
AT3G57970, AT5G52980, APG8H, AT1G09480, AT5G42950, MIR159a, AT1G64460, AT1G11220, AT5G17670, AT5G22608, AT2G27340, AT4G15096, AT5G52990, PLDGAMMA2, AT3G05130, AT3G51730, PDIL1-1, AT1G31450, AT2G06908, AT1G11230, MIOX1, UNE18, AT4G03420, AT2G20780, AT2G26511,
AT2G03938, PIMT2, AT2G46535, AT3G12210, LHCB2.3, AT4G19130, AT1G21529, AT1G01073, ADNT1, ALAAT2, AT5G23890, CORI3, LEA4-5, AT2G18610, CLH1, ckl4, AT1G23830, AT2G24130, AT4G38950, TBP1, AT4G22820, GAUT4, AT2G35170, PRXCA, ABCB28,
SR34b, AT5G50970, AT2G41312, AT4G20690, AT2G32320, MGP2, AT2G05185, ATSDI1, GCN2, AT5G46670, AT1G80550, IAA15, AT3G57460, MCT2, CDKB2;2, AT5G28463, AT2G32315, HTB9, AT5G32597, TRX-M4, PnsL2, AT4G11175, GolS10, TIM17-1, MCA2,
AT3G63290, AT3G24640, FLS6, AT3G09162, AT4G04221, UGT84A2, AT1G54095, AT4G22240, RDR1, SAE2, AT2G03850, AT3G20640, PAO2, AQI, AT1G74300, EMB2775

Transcription factor gene: AT5G28770
Family: bZIP
Product: bZIP transcription factor family protein
